Pathway: Pentose and glucuronate interconversions - Blautia sp. SC05B48
KEGG pathway blab00040
Organism: Blautia sp. SC05B48 (Prokaryotes > Bacteria > Clostridia > Blautia)
Projected from a reference pathway through KEGG orthologs, so not all of it need apply to this organism.
Class: Metabolism > Carbohydrate metabolism

Reactions
  UDP-glucose <=> UDP-glucuronate. UDP-glucose + H2O + 2 NAD+ <=> UDP-glucuronate + 2 NADH + 2 H+ (R00286, EC 1.1.1.22). Catalysed by UDPglucose 6-dehydrogenase: EYS05_00955.
  D-Glucuronate <=> L-Gulonate. L-Gulonate + NADP+ <=> D-Glucuronate + NADPH + H+ (R01481, EC 1.1.1.2). Catalysed by alcohol dehydrogenase (NADP+): EYS05_02270.
  Xylitol <=> D-Xylulose. Xylitol + NAD+ <=> D-Xylulose + NADH + H+ (R01896, EC 1.1.1.14). Catalysed by L-iditol 2-dehydrogenase: EYS05_02280, EYS05_08735, EYS05_09585, EYS05_10210.
  D-Xylulose <=> D-Xylulose 5-phosphate. ATP + D-Xylulose <=> ADP + D-Xylulose 5-phosphate (R01639, EC 2.7.1.17). Catalysed by xylulokinase: xylB (EYS05_02285), xylB (EYS05_03350).
  D-Fructuronate <=> D-Mannonate. D-Mannonate + NAD+ <=> D-Fructuronate + NADH + H+ (R02454, EC 1.1.1.57). Catalysed by fructuronate reductase: EYS05_09095, EYS05_17250.
  L-Xylulose <=> L-Xylulose 1-phosphate. ATP + L-Xylulose <=> ADP + L-Xylulose 1-phosphate (R01902, EC 2.7.1.5). Catalysed by rhamnulokinase: rhaB (EYS05_02230).
  L-Xylulose 1-phosphate <=> Glycerone phosphate + Glycolaldehyde (R01785, EC 4.1.2.19). Catalysed by rhamnulose-1-phosphate aldolase: rhaD (EYS05_16070).
  D-Ribulose 5-phosphate <=> D-Xylulose 5-phosphate (R01529, EC 5.1.3.1). Catalysed by ribulose-phosphate 3-epimerase: rpe (EYS05_09370).
  D-Arabinose <=> D-Ribulose (R01577, EC 5.3.1.3). Catalysed by L-fucose/D-arabinose isomerase: EYS05_10285.
  D-Ribulose 1-phosphate <=> Glycerone phosphate + Glycolaldehyde (R12696, EC 4.1.2.17). Catalysed by L-fuculose-phosphate aldolase: EYS05_10200.
  L-Arabinose <=> L-Ribulose (R01761, EC 5.3.1.4). Catalysed by L-arabinose isomerase: EYS05_02225, araA (EYS05_09695).
  L-Ribulose 5-phosphate <=> D-Xylulose 5-phosphate (R05850, EC 5.1.3.4). Catalysed by L-ribulose-5-phosphate 4-epimerase: EYS05_06305.
  D-Ribitol 5-phosphate <=> CDP-ribitol. CTP + D-Ribitol 5-phosphate <=> Diphosphate + CDP-ribitol (R02921, EC 2.7.7.40). Catalysed by D-ribitol-5-phosphate cytidylyltransferase: EYS05_02385, EYS05_14655.
